Purine nucleoside salvage in Otolemur garnettii

Class: Purine metabolism. Proteins placed by automatic annotation (unreviewed entries).

Member: purine-nucleoside phosphorylase (EC 2.4.2.1). Genes: ENSOGAG00000025239.1 (H0XHZ9)
  guanosine + phosphate = alpha-D-ribose 1-phosphate + guanine [RHEA:13233]
  inosine + phosphate = alpha-D-ribose 1-phosphate + hypoxanthine [RHEA:27646]
  2'-deoxyguanosine + phosphate = 2-deoxy-alpha-D-ribose 1-phosphate + guanine [RHEA:27738]
  2'-deoxyinosine + phosphate = 2-deoxy-alpha-D-ribose 1-phosphate + hypoxanthine [RHEA:27750]
Member: purine-nucleoside phosphorylase (EC 2.4.2.1). Genes: ENSOGAG00000013344.2 (H0X8W6)
  guanosine + phosphate = alpha-D-ribose 1-phosphate + guanine [RHEA:13233]
  inosine + phosphate = alpha-D-ribose 1-phosphate + hypoxanthine [RHEA:27646]
  2'-deoxyinosine + phosphate = 2-deoxy-alpha-D-ribose 1-phosphate + hypoxanthine [RHEA:27750]
  2'-deoxyguanosine + phosphate = 2-deoxy-alpha-D-ribose 1-phosphate + guanine [RHEA:27738]
